EMBL GEMs Domibacillus indicus SD 111: Threonine and Lysine Metabolism
Organism: Domibacillus indicus SD 111
13 reactions and 18 genes.
The model file names no subsystems; reactions are grouped by the subsystem or pathway that their identifiers have in BiGG, VMH, KEGG or MetaCyc, so a group may be only a fragment of its pathway.

1. Aspartate kinase (ASPK), EC 2.7.2.4
   L-Aspartate + ATP <-> 4-Phospho-L-aspartate + ADP  (cytosol)
   Genes: WP_046174471.1 or WP_046175007.1

2. Aspartate-semialdehyde dehydrogenase (ASAD), EC 1.2.1.11
   L-Aspartate 4-semialdehyde + NADP+ + Phosphate <-> 4-Phospho-L-aspartate + H+ + NADPH  (cytosol)
   Genes: WP_046175008.1

3. Homoserine dehydrogenase (NADPH) (HSDy), EC 1.1.1.3
   L-Homoserine + NADP+ <-> L-Aspartate 4-semialdehyde + H+ + NADPH  (cytosol)
   Genes: WP_046173402.1

4. Dihydrodipicolinate synthase (DHDPS)
   L-Aspartate 4-semialdehyde + Pyruvate -> 2,3-Dihydrodipicolinate + H+ + 2 H2O  (cytosol)
   Genes: WP_046174547.1 or WP_046175006.1

5. Dihydrodipicolinate reductase (NADPH) (DHDPRy), EC 1.3.1.26
   2,3-Dihydrodipicolinate + H+ + NADPH -> NADP+ + 2,3,4,5-Tetrahydrodipicolinate  (cytosol)
   Genes: WP_046173703.1

6. Tetrahydrodipicolinate succinylase (THDPS), EC 2.3.1.117
   H2O + Succinyl-CoA + 2,3,4,5-Tetrahydrodipicolinate -> CoA + N-Succinyl-2-L-amino-6-oxoheptanedioate  (cytosol)
   Genes: WP_046174373.1 or WP_046174696.1

7. Succinyldiaminopimelate transaminase (SDPTA), EC 2.6.1.17
   2-Oxoglutarate + N-Succinyl-LL-2,6-diaminoheptanedioate <-> L-Glutamate + N-Succinyl-2-L-amino-6-oxoheptanedioate  (cytosol)
   Genes: WP_046174058.1

8. Homoserine kinase (HSK), EC 2.7.1.39
   ATP + L-Homoserine -> ADP + H+ + O-Phospho-L-homoserine  (cytosol)
   Genes: WP_082087779.1

9. Threonine synthase (THRS), EC 4.2.3.1
   H2O + O-Phospho-L-homoserine -> Phosphate + L-Threonine  (cytosol)
   Genes: WP_046173401.1

10. Succinyl-diaminopimelate desuccinylase (SDPDS), EC 3.5.1.18
   H2O + N-Succinyl-LL-2,6-diaminoheptanedioate -> LL-2,6-Diaminoheptanedioate + Succinate  (cytosol)
   Genes: WP_046175648.1 or WP_046176128.1 or WP_046176653.1

11. Diaminopimelate epimerase (DAPE), EC 5.1.1.7
   LL-2,6-Diaminoheptanedioate <-> Meso-2,6-Diaminoheptanedioate  (cytosol)
   Genes: WP_046173410.1

12. Diaminopimelate decarboxylase (DAPDC), EC 4.1.1.20
   Meso-2,6-Diaminoheptanedioate + H+ -> CO2 + L-Lysine  (cytosol)
   Genes: WP_046173760.1

13. Lysine decarboxylase (LYSDC), EC 4.1.1.18
   H+ + L-Lysine -> 1,5-Diaminopentane + CO2  (cytosol)
   Genes: WP_082087774.1

Genes: WP_046175008.1, WP_046174471.1, WP_046175007.1, WP_046173760.1, WP_046173410.1, WP_046173703.1, WP_046174547.1, WP_046175006.1, WP_046173402.1, WP_082087779.1, WP_082087774.1, WP_046175648.1, WP_046176128.1, WP_046176653.1, WP_046174058.1, WP_046174373.1, WP_046174696.1, WP_046173401.1